LOC103324363 targets
Prunus mume, PlantRegMap

Product: Homeodomain-like superfamily protein
Method: promoter motif matches that lie in conserved elements or pass the FunTFBS conservation filter

Targets with a functional binding site (FunTFBS) (7):
LOC103341503, LOC103320932, LOC103324665, LOC103332062, LOC103333375, LOC103332605, LOC103323578

Targets with a motif in a conserved element (43):
LOC103319556, LOC103319862, LOC103320698, LOC103320929, LOC103321718, LOC103321952, LOC103322637, LOC103323347, LOC103323988, LOC103324303, LOC103324396, LOC103325182, LOC103326734, LOC103326844, LOC103327427, LOC103327430, LOC103327906, LOC103328495, LOC103330094, LOC103331724, LOC103332727, LOC103333694, LOC103334951, LOC103335799, LOC103335922,
LOC103336721, LOC103337515, LOC103338029, LOC103338129, LOC103338666, LOC103338810, LOC103338814, LOC103339567, LOC103339848, LOC103339852, LOC103340529, LOC103341592, LOC103342137, LOC103342234, LOC103343027, LOC107880640, petD, TRNAR-UCG
